5-phospho-alpha-D-ribose 1-diphosphate biosynthesis in Anaerococcus vaginalis ATCC 51170

Class: Metabolic intermediate biosynthesis. Proteins placed by automatic annotation (unreviewed entries).

Sub-pathway: 5-phospho-alpha-D-ribose 1-diphosphate from D-ribose 5-phosphate (route I)
Step 1 of 1: ribose-phosphate diphosphokinase (EC 2.7.6.1). Genes: prs (HMPREF0078_0805, C7HU54)
  D-ribose 5-phosphate + ATP = 5-phospho-alpha-D-ribose 1-diphosphate + AMP + H(+) [RHEA:15609]
